# Streptomycin biosynthesis - Levilactobacillus koreensis
KEGG pathway lko00521
Organism: Levilactobacillus koreensis (Prokaryotes > Bacteria > Bacilli > Levilactobacillus)
Genes are placed on KEGG's reference pathway by orthology. The organism may not use every step.
Class: Metabolism > Biosynthesis of other secondary metabolites

Streptomycin is an aminocyclitol-aminoglycoside antibiotic produced by Streptomyces griseus. Streptomycin consists of aminocyclitol (streptidine), 6-deoxyhexose (streptose), and N-methyl-L-glucosamine moieties, which are formed by independent biosynthetic pathways. All of the moieties are derived from D-glucose. The streptidine moiety is synthesized via myo-inositol, which is then oxidized at C-1 and transaminated to give scyllo-inosamine. After phosphorylation, the compound is transamidinated by arginine. The same procedure is repeated at the C-3 position. The streptose moiety is made from D-glucose via a dTDP-glucose pathway. The exact biosynthetic route for the N-methyl-L-glucosamine moiety is unknown, though the biosynthetic gene cluster have been proposed.

## dTDP-L-Rha biosynthesis, Glc-1P => dTDP-L-Rha (module M00793, complete in this genome)
(1) D-Glucose 1-phosphate => dTDP-glucose. dTTP + D-Glucose 1-phosphate <=> Diphosphate + dTDP-glucose (R02328, EC 2.7.7.24). Catalysed by glucose-1-phosphate thymidylyltransferase: ABN16_10145.
(2) dTDP-glucose => dTDP-4-oxo-6-deoxy-D-glucose. dTDP-glucose <=> dTDP-4-oxo-6-deoxy-D-glucose + H2O (R06513, EC 4.2.1.46). Catalysed by dTDP-glucose 4,6-dehydratase: ABN16_10175.
(3) dTDP-4-oxo-6-deoxy-D-glucose <=> dTDP-4-dehydro-beta-L-rhamnose (R06514, EC 5.1.3.13). Catalysed by dTDP-4-dehydrorhamnose 3,5-epimerase: ABN16_10170.
(4) dTDP-4-dehydro-beta-L-rhamnose => dTDP-L-rhamnose. dTDP-L-rhamnose + NADP+ <=> dTDP-4-dehydro-beta-L-rhamnose + NADPH + H+ (R02777, EC 1.1.1.133). Catalysed by dTDP-4-dehydrorhamnose reductase: ABN16_10180.

## Further reactions
  D-Glucose 1-phosphate <=> D-Glucose 6-phosphate (R08639, EC 5.4.2.2). Catalysed by phosphoglucomutase: ABN16_08640.
  1D-myo-Inositol 3-phosphate => myo-Inositol. 1D-myo-Inositol 3-phosphate + H2O <=> myo-Inositol + Orthophosphate (R01187, EC 3.1.3.25). Catalysed by myo-inositol-1(or 4)-monophosphatase: ABN16_11555.
  D-Glucose => D-Glucose 6-phosphate. ATP + D-Glucose <=> ADP + D-Glucose 6-phosphate (R00299, EC 2.7.1.2). Catalysed by glucokinase: ABN16_13500.

## Compounds on the reference map, across all species
D-Glucose; D-Glucose 6-phosphate; D-Glucose 1-phosphate; myo-Inositol; Streptomycin; dTDP-4-dehydro-beta-L-rhamnose; 2,4,6/3,5-Pentahydroxycyclohexanone; dTDP-glucose; Streptidine 6-phosphate; Streptomycin 6-phosphate; 1-Amino-1-deoxy-scyllo-inositol; Dihydrostreptomycin 6-phosphate; 1-Amino-1-deoxy-scyllo-inositol 4-phosphate; 1-Guanidino-1-deoxy-scyllo-inositol 4-phosphate; 1D-1-Guanidino-3-amino-1,3-dideoxy-scyllo-inositol; dTDP-L-rhamnose; dTDP-L-dihydrostreptose; 1D-myo-Inositol 3-phosphate; 1-Guanidino-1-deoxy-scyllo-inositol; 1D-1-Guanidino-1-deoxy-3-dehydro-scyllo-inositol; O-(1->4)-alpha-L-Dihydrostreptosyl-streptidine 6-phosphate; NDP-N-methyl-L-glucosamine; N1-Amidinostreptamine 6-phosphate; dTDP-4-oxo-6-deoxy-D-glucose

## Modules complete in this genome
  dTDP-L-Rha biosynthesis, Glc-1P => dTDP-L-Rha (M00793)

## Drugs
  Streptomycin (INN)

## Related pathways
  Polyketide sugar unit biosynthesis
